# RNA processing > RNA 3'-end processing > mRNA polyadenylation > poly(A) RNA polymerase activity > poly(A) RNA polymerase

Organism: Lotus japonicus
Source: MapMan bin assignment (PLAZA 5.0)

Genes assigned to this bin (7):
Lj1g0014753, Lj2g0027473, Lj3g0003693, Lj4g0008763, Lj4g0018329, Lj4g0024044, Lj6g0003299

Identifier: 16.3.1.1.1
Parent bin: RNA processing > RNA 3'-end processing > mRNA polyadenylation > poly(A) RNA polymerase activity
